Organism: Hahella chejuensis KCTC 2396, genome GCF_000012985.1 (Gammaproteobacteria); 10 of 11 orthologous groups of one pathway present.

- PrsA, Phosphoribosylpyrophosphate synthetase (COG0462; EC 2.7.6.1): HCH_RS04135 (WP_011394877.1, 313 aa), HCH_RS06850 (WP_011395448.1, 290 aa), HCH_RS07815 (WP_011395645.1, 314 aa)
- HisG, ATP phosphoribosyltransferase (COG0040; EC 2.4.2.17): HCH_RS23830 (WP_011399043.1, 211 aa)
- HisI2, Phosphoribosyl-ATP pyrophosphohydrolase (COG0140; EC 3.6.1.31): HCH_RS34545 (WP_011395033.1, 110 aa)
- HisI1, Phosphoribosyl-AMP cyclohydrolase (COG0139; EC 3.5.4.19): HCH_RS07700 (WP_011395624.1, 139 aa), HCH_RS34550 (WP_011395034.1, 129 aa)
- HisA, Phosphoribosylformimino-5-aminoimidazole carboxamide ribonucleotide (ProFAR) isomerase (COG0106; EC 5.3.1.16): HCH_RS06065 (WP_011395284.1, 244 aa)
- HisF, Imidazole glycerol-phosphate, synthase subunit (COG0107; EC 4.3.2.10): HCH_RS06070 (WP_011395285.1, 257 aa), HCH_RS21650 (WP_011398584.1, 255 aa)
- HisH, Imidazole glycerol-phosphate synthase, glutamine amidotransferase subunit (COG0118; EC 4.3.2.10): HCH_RS06060 (WP_041598459.1, 214 aa), HCH_RS21655 (WP_011398585.1, 204 aa)
- HisB2, Imidazole glycerol-phosphate dehydratase (COG0131; EC 4.2.1.19): HCH_RS06055 (WP_011395282.1, 197 aa)
- HisB1/GmhB, Histidinol phosphatase, HAD superfamily (COG0241; EC 3.1.3.15): HCH_RS00090 (WP_041599074.1, 186 aa)
- HisD, Histidinol dehydrogenase (COG0141; EC 1.1.1.23): HCH_RS23825 (WP_011399042.1, 431 aa)
Not found in this genome: HIS2 (COG1387)

Pathway or system: Histidine biosynthesis.
